Glycolysis/gluconeogenesis in Lactobacillus parabuchneri FAM21829
Subsystem of AGORA2 Lactobacillus parabuchneri FAM21829, a genome-scale metabolic model of Lactobacillus parabuchneri FAM21829, version 2.01. It holds 21 reactions and 24 genes.
Reactions are grouped by the subsystem they have in other AGORA2 strains.

1. Acetyl Coenzyme A Synthetase, EC 6.2.1.1
   Acetate + ATP + CoA -> Acetyl-CoA + AMP + Diphosphate  (cytoplasm)
   Rhea 23179; KEGG R00235; MetaNetX MNXR95413

2. pyruvate dehydrogenase (dihydrolipoamide) reversible, EC 2.3.1.12
   S-Acetyldihydrolipoamide + CoA <-> Acetyl-CoA + dihydrolipoamide  (cytoplasm)
   Genes: FAM21829_RS00200
   MetaNetX MNXR55828

3. pyruvate dehydrogenase (dihydrolipoamide dehydrogenase), EC 1.8.1.4
   dihydrolipoamide + NAD+ -> H+ + lipoamide + NADH  (cytoplasm)
   Genes: FAM21829_RS00195
   MetaNetX MNXR55548

4. alcohol dehydrogenase (ethanol), EC 1.1.1.1, 1.1.1.71
   Ethanol + NAD+ <-> Acetaldehyde + H+ + NADH  (cytoplasm)
   Genes: FAM21829_RS05275 or FAM21829_RS07005 or FAM21829_RS09255 or FAM21829_RS10280 or FAM21829_RS12170
   Rhea 25293; KEGG R00754; MetaNetX MNXR95725

5. Enolase, EC 4.2.1.11
   D-Glycerate 2-phosphate <-> H2O + Phosphoenolpyruvate  (cytoplasm)
   Genes: FAM21829_RS09295
   Rhea 10167; KEGG R00658; MetaNetX MNXR97932

6. Pyruvate Kinase, EC 2.7.1.40
   ADP + H+ + Phosphoenolpyruvate -> ATP + Pyruvate  (cytoplasm)
   Genes: FAM21829_RS11075
   Rhea 18160; KEGG R00200; MetaNetX MNXR103371

7. L-Lactate Dehydrogenase, EC 1.1.1.27
   L-lactate + NAD+ <-> H+ + NADH + Pyruvate  (cytoplasm)
   Genes: FAM21829_RS02675 or FAM21829_RS08135
   Rhea 23447; KEGG R00703; MetaNetX MNXR101040

8. Pyruvate,phosphate dikinase., EC 2.7.9.1
   ATP + phosphate + Pyruvate -> AMP + H+ + Phosphoenolpyruvate + Diphosphate  (cytoplasm)
   Genes: FAM21829_RS06595
   MetaNetX MNXR4389

9. aldose 1-epimerase (glucose), reversible, EC 5.1.3.3
   beta D-glucose <-> D-glucose  (cytoplasm)
   Genes: FAM21829_RS05530
   MetaNetX MNXR93728

10. Hexokinase (D-Glucose:ATP), EC 2.7.1.1, 2.7.1.2
   ATP + D-glucose -> ADP + D-Glucose 6-phosphate + H+  (cytoplasm)
   Genes: FAM21829_RS10390
   Rhea 17828; KEGG R00299; MetaNetX MNXR100612

11. alpha-D-Glucose 6-phosphate ketol-isomerase, EC 5.3.1.9
   D-Glucose 6-phosphate <-> beta-D-glucose 6-phosphate  (cytoplasm)
   Genes: FAM21829_RS04835
   MetaNetX MNXR69084

12. beta-D-Glucose 6-phosphate ketol-isomerase, EC 5.3.1.9
   beta-D-glucose 6-phosphate <-> D-Fructose 6-phosphate  (cytoplasm)
   Genes: FAM21829_RS04835
   MetaNetX MNXR82946

13. Phosphofructokinase, EC 2.7.1.11
   ATP + D-Fructose 6-phosphate -> ADP + D-Fructose 1,6-bisphosphate + H+  (cytoplasm)
   MetaNetX MNXR102507

14. Glucose-6-Phosphate Isomerase, EC 5.3.1.9
   D-Glucose 6-phosphate <-> D-Fructose 6-phosphate  (cytoplasm)
   Genes: FAM21829_RS04835
   MetaNetX MNXR102535

15. phosphoglucomutase, EC 5.4.2.2
   beta D-Glucose 1-phosphate <-> beta-D-glucose 6-phosphate  (cytoplasm)
   Genes: FAM21829_RS05875 or FAM21829_RS09595
   MetaNetX MNXR6562

16. Phosphoglucomutase, EC 5.4.2.2, 5.4.2.5, 5.4.2.8
   D-Glucose 1-phosphate <-> D-Glucose 6-phosphate  (cytoplasm)
   Genes: FAM21829_RS05640
   KEGG R08639; MetaNetX MNXR102548

17. ATPD-glucose 6-phosphotransferase, EC 2.7.1.1
   ATP + beta D-glucose -> ADP + beta-D-glucose 6-phosphate + H+  (cytoplasm)
   Genes: FAM21829_RS10390
   MetaNetX MNXR5673

18. Phosphoglycerate Mutase, EC 5.4.2.1, 5.4.2.11, 5.4.2.12
   D-Glycerate 2-phosphate <-> 3-Phospho-D-glycerate  (cytoplasm)
   Genes: FAM21829_RS01005 or FAM21829_RS08845
   Rhea 15904; KEGG R01518; MetaNetX MNXR102547

19. Phosphoglycerate Kinase, EC 2.7.2.3
   3-Phospho-D-glycerate + ATP <-> 3-Phospho-D-glyceroyl phosphate + ADP  (cytoplasm)
   Genes: FAM21829_RS09285
   Rhea 14804; KEGG R01512; MetaNetX MNXR102538

20. Glyceraldehyde-3-Phosphate Dehydrogenase, EC 1.2.1.12, 1.2.1.59
   Glyceraldehyde 3-phosphate + NAD+ + phosphate <-> 3-Phospho-D-glyceroyl phosphate + H+ + NADH  (cytoplasm)
   Genes: FAM21829_RS05600 or FAM21829_RS09280
   Rhea 10303; KEGG R01061; MetaNetX MNXR100040

21. Triose-Phosphate Isomerase, EC 5.3.1.1
   Dihydroxyacetone phosphate <-> Glyceraldehyde 3-phosphate  (cytoplasm)
   Genes: FAM21829_RS09290
   KEGG R01015; MetaNetX MNXR104918